Pyrroloquinoline quinone biosynthesis in Oceanospirillum sediminis

Class: Cofactor biosynthesis. Proteins placed by automatic annotation (unreviewed entries).

Member: pyrroloquinoline-quinone synthase (EC 1.3.3.11). Genes: pqqC (H4O21_09050, A0A839INF1)
  6-(2-amino-2-carboxyethyl)-7,8-dioxo-1,2,3,4,7,8-hexahydroquinoline-2,4-dicarboxylate + 3 O2 = pyrroloquinoline quinone + 2 H2O2 + 2 H2O + H(+) [RHEA:10692]
Member: PqqA peptide cyclase (EC 1.21.98.4). Genes: pqqE (H4O21_09060, A0A839IQP1)
  [PQQ precursor protein] + S-adenosyl-L-methionine = E-Y cross-linked-[PQQ precursor protein] + 5'-deoxyadenosine + L-methionine + H(+) [RHEA:56836]
Other members. Genes: pqqA (H4O21_09040, A0A839IMT9), pqqB (H4O21_09045, A0A839IQ05), pqqD (H4O21_09055, A0A839IRB3)
